Pectin degradation in Paraburkholderia silviterrae

Class: Glycan metabolism. Proteins placed by automatic annotation (unreviewed entries).

Other members. Genes: EYW47_34040 (A0A4R5M028)
